D-glycero-D-manno-heptose 7-phosphate biosynthesis in Aphanothece sacrum FPU1

Class: Carbohydrate biosynthesis. Proteins placed by automatic annotation (unreviewed entries).

Sub-pathway: D-glycero-alpha-D-manno-heptose 7-phosphate and D-glycero-beta-D-manno-heptose 7-phosphate from sedoheptulose 7-phosphate
Step 1 of 1: D-sedoheptulose-7-phosphate isomerase (EC 5.3.1.28). Genes: gmhA (AsFPU1_2989, A0A401IJT5)
  2 D-sedoheptulose 7-phosphate = D-glycero-alpha-D-manno-heptose 7-phosphate + D-glycero-beta-D-manno-heptose 7-phosphate [RHEA:27489]
